# Xylene degradation - Nitrosospira sp. NRS527
KEGG pathway niz00622
Organism: Nitrosospira sp. NRS527 (Prokaryotes > Bacteria > Betaproteobacteria > Nitrosospira)
Derived from the reference map by orthology, which does not show that the pathway is active here.
Class: Metabolism > Xenobiotics biodegradation and metabolism

## Reactions
  4-Methylbenzyl alcohol => p-Tolualdehyde. 4-Methylbenzyl alcohol + NAD+ <=> p-Tolualdehyde + NADH + H+ (R05282, EC 1.1.1.90). Catalysed by aryl-alcohol dehydrogenase: NNRS527_01600.
  2-Methylbenzyl alcohol => 2-Methylbenzaldehyde. 2-Methylbenzyl alcohol + NAD+ <=> 2-Methylbenzaldehyde + NADH + H+ (R05348, EC 1.1.1.90). Catalysed by aryl-alcohol dehydrogenase: NNRS527_01600.
  3-Methylbenzyl alcohol => 3-Methylbenzaldehyde. 3-Methylbenzyl alcohol + NAD+ <=> 3-Methylbenzaldehyde + NADH + H+ (R05347, EC 1.1.1.90). Catalysed by aryl-alcohol dehydrogenase: NNRS527_01600.
  2-Hydroxy-5-methyl-cis,cis-muconate <=> 2-Oxo-5-methyl-cis-muconate (R05389, EC 5.3.2.6). Catalysed by 4-oxalocrotonate tautomerase: NNRS527_01519.
